Organism: Luteolibacter luteus G-1-1-1, genome GCF_012913485.1 (Verrucomicrobiota); 12 of 18 orthologous groups of one pathway present.

- GlpA, Glycerol-3-phosphate dehydrogenase (COG0578; EC 1.1.5.3): HHL09_RS09165 (WP_169454256.1, 516 aa)
- GpsA, Glycerol-3-phosphate dehydrogenase (COG0240; EC 1.1.1.94): HHL09_RS25930 (WP_169457557.1, 336 aa)
- HMG1, Hydroxymethylglutaryl-CoA reductase (COG1257; EC 1.1.1.34): HHL09_RS01870 (WP_169452800.1, 428 aa)
- Idi, Isopentenyldiphosphate isomerase (COG1443; EC 5.3.3.2): HHL09_RS16210 (WP_205760859.1, 443 aa)
- LldD, Isopentenyl-diphosphate delta-isomerase (COG1304; EC 5.3.3.2): HHL09_RS02440 (WP_169452904.1, 359 aa)
- Dxr, 1-deoxy-D-xylulose 5-phosphate reductoisomerase (COG0743; EC 1.1.1.267): HHL09_RS08070 (WP_169454056.1, 398 aa)
- IspA, Geranylgeranyl pyrophosphate synthase (COG0142; EC 2.5.1.10): HHL09_RS00565 (WP_169452558.1, 278 aa), HHL09_RS02975 (WP_169453004.1, 335 aa), HHL09_RS14975 (WP_169455433.1, 293 aa)
- IspD, 2-C-methyl-D-erythritol 4-phosphate cytidylyltransferase (COG1211; EC 2.7.7.60): HHL09_RS20615 (WP_169456544.1, 217 aa)
- IspE, 4-diphosphocytidyl-2-C-methyl-D-erythritol 2-phosphate synthase (COG1947; EC 2.7.1.148): HHL09_RS01445 (WP_169452726.1, 280 aa)
- IspF, 2-C-methyl-D-erythritol 2,4-cyclodiphosphate synthase (COG0245; EC 4.6.1.12): HHL09_RS16475 (WP_169455715.1, 158 aa)
- IspG, 4-hydroxy-3-methylbut-2-enyl diphosphate synthase IspG/GcpE (COG0821; EC 1.17.7.1;EC 1.17.7.3): HHL09_RS12555 (WP_169454980.1, 595 aa)
- IspH, 4-Hydroxy-3-methylbut-2-enyl diphosphate reductase IspH (COG0761; EC 1.17.7.4): HHL09_RS14075 (WP_169455264.1, 283 aa), HHL09_RS22215 (WP_169456870.1, 409 aa)
Not found in this genome: DAK1 (COG2376), GldA (COG0371), PksG (COG3425), ERG12 (COG1577), ERG8 (COG3890), MVD1 (COG3407)

Pathway or system: Isoprenoid biosynthesis.
